A KEGG organism pathway
Organism: Loigolactobacillus coryniformis subsp. torquens (Prokaryotes > Bacteria > Bacilli > Loigolactobacillus)
Projected from a reference pathway through KEGG orthologs, so not all of it need apply to this organism.

## Reaction sequence 1
Step 1: D-Glucose 1-phosphate => dTDP-glucose. dTTP + D-Glucose 1-phosphate <=> Diphosphate + dTDP-glucose (R02328, EC 2.7.7.24). Catalysed by glucose-1-phosphate thymidylyltransferase: LC20004_12645.
Step 2: dTDP-glucose => dTDP-4-oxo-6-deoxy-D-glucose. dTDP-glucose <=> dTDP-4-oxo-6-deoxy-D-glucose + H2O (R06513, EC 4.2.1.46). Catalysed by dTDP-glucose 4,6-dehydratase: LC20004_12635.
Step 3: dTDP-4-oxo-6-deoxy-D-glucose <=> dTDP-4-dehydro-beta-L-rhamnose (R06514, EC 5.1.3.13). Catalysed by dTDP-4-dehydrorhamnose 3,5-epimerase: LC20004_12640.
Step 4: dTDP-4-dehydro-beta-L-rhamnose => dTDP-L-rhamnose. dTDP-L-rhamnose + NADP+ <=> dTDP-4-dehydro-beta-L-rhamnose + NADPH + H+ (R02777, EC 1.1.1.133). Catalysed by dTDP-4-dehydrorhamnose reductase: LC20004_12630.

Name of this pathway: Polyketide sugar unit biosynthesis - Loigolactobacillus coryniformis subsp. torquens
KEGG pathway lcy00523
Class: Metabolism > Metabolism of terpenoids and polyketides

## Modules complete in this genome
- dTDP-L-Rha biosynthesis, Glc-1P => dTDP-L-Rha (M00793)
